Organism: Salvator merianae. Proteins placed by automatic annotation (unreviewed entries).

Member: heparosan-N-sulfate-glucuronate 5-epimerase (EC 5.1.3.17). Genes: ENSSMRG00000021556.1 (A0A8D0E7Y2)
  [heparosan-N-sulfate](n) = [heparan-N-sulfate](n) [RHEA:20197]
Member: [heparan sulfate]-glucosamine N-sulfotransferase (EC 2.8.2.8). Genes: ENSSMRG00000017049.1 (A0A8D0DUD9)
  alpha-D-glucosaminyl-[heparan sulfate](n) + 3'-phosphoadenylyl sulfate = N-sulfo-alpha-D-glucosaminyl-[heparan sulfate](n) + adenosine 3',5'-bisphosphate + 2 H(+) [RHEA:21980]
Other members. Genes: ENSSMRG00000001941.1 (A0A8D0B8L7), ENSSMRG00000015395.1 (A0A8D0C9C6), ENSSMRG00000015397.1 (A0A8D0CAE7)

Pathway: heparin biosynthesis (glycan metabolism) in Salvator merianae.
